FAD biosynthesis in Klenkia brasiliensis

Class: Cofactor biosynthesis. Proteins placed by automatic annotation (unreviewed entries).

Sub-pathway: FAD from FMN
Step 1 of 1: FAD synthase (EC 2.7.7.2); riboflavin kinase (EC 2.7.1.26). Genes: SAMN05660324_3566 (A0A1G7WYP2)
  FMN + ATP + H(+) = FAD + diphosphate [RHEA:17237]
  riboflavin + ATP = FMN + ADP + H(+) [RHEA:14357]
